One subsystem of Path2Models BMID000000142014, a genome-scale metabolic model of Caldicellulosiruptor obsidiansis (strain ATCC BAA-2073 / strain OB47): 4 reactions and 6 genes.
The model assigns no subsystems; reactions are grouped by the KEGG pathway of their KEGG reaction, so a group may be only a fragment of its pathway. Arrows are two-way because the pipeline did not curate directions.

- 2 H(+) + 3 H2O + 3 NADP(+) + hydrogen selenide <-> 5 H(+) + selenous acid + 3 NADPH in the intracellular. Hydrogen selenide:NADP+ oxidoreductase (EC 1.8.1.2, 1.8.1.9), encoded by COB47_2212.
- diphosphate(3-) + AMP + Sem-tRNA(Met) <-> L-selenomethionine + ATP + tRNA(Met) in the intracellular. Selenomethionine:tRNAMet ligase (AMP-forming) (EC 6.1.1.10), encoded by COB47_0274.
- 5 H(+) + L-selenomethionine + tetrahydropteroyltri-L-glutamate(4-) <-> 5 H(+) + selenohomocysteine + 5-methyltetrahydropteroyltri-L-glutamate(4-) in the intracellular. 5-methyltetrahydropteroyltri-L-glutamate:L-selenohomocysteine Se-methyltransferase (EC 2.1.1.13, 2.1.1.14), encoded by COB47_0289 or COB47_0680 or COB47_2174 or MetaCyc_GH1S_2224_MONOMER.
- 2 H2O + 2 NADP(+) + methylselenol <-> 2 H(+) + Methylselenic acid + 2 NADPH in the intracellular. methaneselenol:NADP+ oxidoreductase (EC 1.8.1.9), encoded by COB47_2212.

Subsystem: Selenocompound metabolism